Protein modification > lipidation > Glycophosphatidylinositol (GPI)-anchor addition > GPI pre-assembly > mannosyltransferase-I complex > PIG-X component
Arabidopsis thaliana, MapMan bin assignment (Mercator4 X4, Ensembl Plants 39)

Identifier: 18.7.4.1.3.2
Parent bin: Protein modification > lipidation > Glycophosphatidylinositol (GPI)-anchor addition > GPI pre-assembly > mannosyltransferase-I complex

Genes assigned to this bin (1):
- AT5G46850 (phosphatidylinositol-glycan biosynthesis class X-like protein)
